Organism: Ferrithrix thermotolerans DSM 19514. Proteins placed by automatic annotation (unreviewed entries).

Sub-pathway: L-alanine and anthranilate from L-kynurenine
Step 1 of 1: kynureninase (EC 3.7.1.3). Genes: kynU (SAMN02745225_00309, A0A1M4SNJ9)
  L-kynurenine + H2O = anthranilate + L-alanine + H(+) [RHEA:16813]
  3-hydroxy-L-kynurenine + H2O = 3-hydroxyanthranilate + L-alanine + H(+) [RHEA:25143]

Pathway: L-kynurenine degradation (amino-acid degradation) in Ferrithrix thermotolerans DSM 19514.
